Alanine and Aspartate Metabolism in Granulicella tundricola MP5ACTX9
Subsystem of EMBL GEMs Granulicella tundricola MP5ACTX9, a genome-scale metabolic model of Granulicella tundricola MP5ACTX9. It holds 7 reactions and 8 genes.
The model file names no subsystems; reactions are grouped by the subsystem or pathway that their identifiers have in BiGG, VMH, KEGG or MetaCyc, so a group may be only a fragment of its pathway.

reaction | equation | compartment | EC | gene rule | PMID
ALAR: Alanine racemase | L-Alanine ⇌ D-Alanine | cytosol | 5.1.1.1 | WP_013582038.1 | -
ALATA_L: L-alanine transaminase | 2-Oxoglutarate + L-Alanine ⇌ L-Glutamate + Pyruvate | cytosol | 2.6.1.2 | WP_013579896.1 or WP_013582213.1 | -
ASPTA: Aspartate transaminase | 2-Oxoglutarate + L-Aspartate ⇌ L-Glutamate + Oxaloacetate | cytosol | 2.6.1.1 | WP_013579896.1 or WP_013581173.1 | -
ASPTA6: E L-alanine-alpha-keto acid aminotransferase | L-Alanine + Oxaloacetate ⇌ L-Aspartate + Pyruvate | cytosol | 2.6.1.12 | WP_013581679.1 | -
ASPO1: L-aspartate oxidase | L-Aspartate + H2O + O2 → Hydrogen peroxide + Ammonium + Oxaloacetate | cytosol | 1.4.3.2 | WP_013579529.1 | -
ASADi: Aspartate semialdehyde dehydrogenase  irreversible | 4-Phospho-L-aspartate + H+ + Nicotinamide adenine dinucleotide phosphate - reduced → L-Aspartate 4-semialdehyde + Nicotinamide adenine dinucleotide phosphate + Phosphate | cytosol | 1.2.1.11 | WP_013581324.1 | -
ASNN: L-asparaginase | L-Asparagine + H2O → L-Aspartate + Ammonium | cytosol | 3.5.1.38 | WP_013582027.1 | -